OGLUM11G07800 targets (part 2 of 8)
Oryza glumaepatula, PlantRegMap

Method: promoter scan with the factor's binding motif, no further support

Genes with the motif in their promoter, continued:
OGLUM07G07670, OGLUM03G37250, OGLUM07G13150, OGLUM06G18090, OGLUM08G02200, OGLUM01G45110, OGLUM06G14810, OGLUM01G22330, OGLUM01G05620, OGLUM12G19040, OGLUM07G23100, OGLUM01G24810, OGLUM09G05480, OGLUM03G05010, OGLUM02G20600, OGLUM09G11850, OGLUM02G31800, OGLUM10G13260, OGLUM12G19300, OGLUM12G09690, OGLUM12G14430, OGLUM09G07030, OGLUM06G06460, OGLUM01G23170, OGLUM02G18430,
OGLUM07G20350, OGLUM10G03260, OGLUM10G04180, OGLUM02G31930, OGLUM05G19450, OGLUM09G14330, OGLUM01G07740, OGLUM05G12540, OGLUM03G23260, OGLUM11G10340, OGLUM01G11110, OGLUM09G01580, OGLUM06G27130, OGLUM01G45700, OGLUM12G03180, OGLUM05G27720, OGLUM11G21780, OGLUM01G06250, OGLUM02G36320, OGLUM02G00840, OGLUM11G20640, OGLUM02G29860, OGLUM07G11420, OGLUM02G01400, OGLUM11G21980,
OGLUM10G15500, OGLUM03G14500, OGLUM03G32450, OGLUM03G36940, OGLUM03G34220, OGLUM07G17640, OGLUM12G21330, OGLUM01G15380, OGLUM03G12370, OGLUM07G07850, OGLUM01G12890, OGLUM04G16740, OGLUM09G02010, OGLUM09G10390, OGLUM07G07170, OGLUM03G18730, OGLUM12G15930, OGLUM08G19990, OGLUM06G09210, OGLUM04G16270, OGLUM03G08810, OGLUM06G08590, OGLUM12G16460, OGLUM05G28980, OGLUM02G03670,
OGLUM03G15530, OGLUM08G09010, OGLUM03G05390, OGLUM10G19190, OGLUM07G08070, OGLUM01G08750, OGLUM10G15610, OGLUM03G16480, OGLUM11G10910, OGLUM08G12980, OGLUM06G08240, OGLUM03G24750, OGLUM06G14290, OGLUM11G19460, OGLUM07G25290, OGLUM08G25000, OGLUM02G17300, OGLUM02G03120, OGLUM09G17790, OGLUM08G04600, OGLUM09G02360, OGLUM02G06990, OGLUM04G10210, OGLUM01G44590, OGLUM06G22250,
OGLUM02G17680, OGLUM09G03780, OGLUM06G20610, OGLUM05G06560, OGLUM06G27450, OGLUM03G41590, OGLUM03G35830, OGLUM06G17360, OGLUM05G04460, OGLUM12G20460, OGLUM11G12000, OGLUM10G16710, OGLUM05G11480, OGLUM06G29200, OGLUM02G29470, OGLUM03G07480, OGLUM11G18770, OGLUM09G04630, OGLUM01G03800, OGLUM04G04050, OGLUM12G12660, OGLUM06G29130, OGLUM03G38840, EPlOGLuG00000001103, OGLUM12G13310,
OGLUM08G16160, OGLUM07G11750, OGLUM06G12230, OGLUM01G01050, OGLUM12G09390, OGLUM12G16400, EPlOGLuG00000000718, OGLUM10G13660, OGLUM03G40000, OGLUM11G07580, OGLUM04G23160, OGLUM01G29300, OGLUM06G08470, OGLUM12G15970, OGLUM01G14130, OGLUM01G22370, OGLUM12G02860, OGLUM11G05480, OGLUM01G43870, OGLUM03G38120, OGLUM04G05360, OGLUM03G05990, OGLUM12G11450, OGLUM07G02150, OGLUM01G07400,
OGLUM08G09980, OGLUM08G01360, OGLUM01G05110, OGLUM05G21820, OGLUM11G05070, OGLUM06G00460, OGLUM03G06640, OGLUM03G31000, OGLUM11G11020, OGLUM03G05120, OGLUM11G20030, OGLUM02G26560, OGLUM03G04220, OGLUM03G39090, OGLUM02G01840, OGLUM09G08460, OGLUM12G09970, OGLUM02G04870, OGLUM10G19660, OGLUM03G20150, OGLUM07G03050, OGLUM06G02190, OGLUM02G36900, OGLUM10G08250, OGLUM10G14350,
OGLUM08G08050, OGLUM12G04970, OGLUM07G01770, OGLUM02G09060, OGLUM10G03650, OGLUM06G16700, OGLUM09G13950, OGLUM08G23910, OGLUM05G04300, OGLUM10G15190, OGLUM08G23160, OGLUM11G00540, OGLUM03G24150, OGLUM02G10110, OGLUM03G30010, OGLUM10G12250, OGLUM04G24520, OGLUM01G42290, OGLUM04G29260, OGLUM03G32970, OGLUM12G17620, OGLUM08G04220, OGLUM08G11810, OGLUM03G27950, OGLUM06G13780,
OGLUM06G28180, OGLUM05G15040, OGLUM04G30800, OGLUM02G31110, OGLUM03G12170, OGLUM03G32980, OGLUM02G38640, OGLUM04G11870, OGLUM04G24270, OGLUM02G37980, OGLUM05G15480, OGLUM11G14680, OGLUM09G18570, OGLUM01G41410, OGLUM01G26450, OGLUM01G19220, OGLUM12G20030, OGLUM02G03180, OGLUM05G17220, OGLUM01G10130, OGLUM05G12650, OGLUM09G15710, OGLUM01G47170, OGLUM02G23340, OGLUM08G23750,
OGLUM10G08430, OGLUM03G33020, OGLUM02G02880, OGLUM12G01490, OGLUM12G04650, OGLUM10G04390, OGLUM02G07420, OGLUM06G28160, OGLUM03G04470, OGLUM04G03480, OGLUM05G01180, OGLUM07G23030, OGLUM05G21940, OGLUM01G06190, OGLUM03G35050, OGLUM04G28260, OGLUM06G21620, OGLUM01G50220, OGLUM06G08370, OGLUM03G09070, OGLUM05G06220, OGLUM09G07210, OGLUM08G09480, OGLUM02G17250, OGLUM08G16880,
OGLUM04G07390, OGLUM03G41200, OGLUM06G05660, OGLUM07G08240, OGLUM12G21470, OGLUM02G05580, OGLUM01G43200, OGLUM02G08120, OGLUM05G21160, OGLUM02G37240, OGLUM01G32140, OGLUM02G28830, OGLUM03G22810, OGLUM10G00460, OGLUM10G08950, OGLUM10G14900, OGLUM08G22600, OGLUM05G00910, OGLUM02G15220, OGLUM06G10070, OGLUM10G10540, OGLUM01G10520, OGLUM02G36760, OGLUM07G15000, OGLUM07G16870,
OGLUM07G26340, OGLUM03G38580, OGLUM03G35720, OGLUM02G19850, OGLUM04G03960, OGLUM02G13090, OGLUM06G18030, OGLUM05G25460, OGLUM02G32590, OGLUM04G29980, OGLUM01G41680, OGLUM10G17370, OGLUM01G29030, OGLUM04G09270, OGLUM02G00620, OGLUM09G14420, OGLUM11G03450, OGLUM04G14100, OGLUM10G17350, OGLUM07G06850, OGLUM06G00190, OGLUM05G15320, OGLUM03G06200, OGLUM07G05380, OGLUM12G17770,
OGLUM10G05240, OGLUM12G18720, OGLUM08G07750, OGLUM02G18690, OGLUM03G35500, OGLUM12G05890, OGLUM10G04140, OGLUM10G16220, OGLUM08G02130, OGLUM12G10160, OGLUM05G04130, OGLUM09G03960, OGLUM07G20710, OGLUM08G04480, OGLUM12G14280, OGLUM02G39110, OGLUM01G17490, OGLUM07G07550, OGLUM03G19030, OGLUM09G03180, OGLUM08G07850, OGLUM02G25260, OGLUM12G18520, OGLUM05G20990, OGLUM01G28020,
OGLUM01G04580, OGLUM01G40880, OGLUM02G22770, OGLUM06G16670, OGLUM08G23290, OGLUM06G10460, OGLUM01G10270, OGLUM06G12540, EPlOGLuG00000000948, OGLUM11G12360, OGLUM02G38440, OGLUM09G10140, OGLUM12G03210, OGLUM08G06550, OGLUM07G17700, OGLUM02G08280, OGLUM05G23560, OGLUM10G02090, OGLUM07G10380, OGLUM03G00360, OGLUM05G05200, OGLUM01G34650, OGLUM05G28090, OGLUM03G05700, OGLUM11G04140,
OGLUM02G15230, OGLUM04G06670, OGLUM12G02310, OGLUM01G06640, EPlOGLuG00000000577, OGLUM12G00490, OGLUM12G15210, OGLUM05G04490, OGLUM03G28200, OGLUM04G30550, OGLUM02G10580, OGLUM10G17080, OGLUM06G02930, OGLUM03G02860, OGLUM11G11040, OGLUM03G20750, OGLUM01G09040, OGLUM08G22080, OGLUM08G13810, OGLUM11G12170, OGLUM05G13370, OGLUM09G01490, OGLUM04G25870, OGLUM01G05940, OGLUM07G27260,
OGLUM03G25290, OGLUM04G06800, OGLUM06G24950, OGLUM02G31950, OGLUM10G01830, OGLUM06G07810, OGLUM05G28790, OGLUM04G23850, OGLUM09G03460, OGLUM02G11650, OGLUM05G14340, OGLUM03G05810, OGLUM12G16420, OGLUM02G24110, OGLUM08G11900, OGLUM01G00220, OGLUM07G22470, OGLUM10G19090, OGLUM05G26570, OGLUM01G37840, OGLUM10G14850, OGLUM03G00270, OGLUM12G11480, OGLUM02G16190, OGLUM01G48330,
OGLUM08G14810, OGLUM07G00940, OGLUM01G18850, OGLUM03G19850, OGLUM04G30770, OGLUM08G05980, OGLUM10G08340, OGLUM04G17440, OGLUM05G18410, OGLUM12G16310, OGLUM08G15980, OGLUM01G12680, OGLUM09G16200, OGLUM04G25670, OGLUM08G19910, OGLUM01G12360, OGLUM07G04570, OGLUM07G16130, OGLUM04G14160, OGLUM05G25740, OGLUM07G13600, OGLUM03G20680, OGLUM09G03200, OGLUM11G16060, OGLUM04G17080,
OGLUM03G35980, OGLUM02G04420, OGLUM01G30750, OGLUM11G20420, OGLUM06G09760, OGLUM10G07090, OGLUM07G20920, OGLUM04G05920, OGLUM06G19360, OGLUM09G00040, OGLUM04G22020, OGLUM03G34460, OGLUM05G14120, OGLUM02G02870, OGLUM04G18660, OGLUM09G12000, OGLUM01G04760, OGLUM08G21150, OGLUM11G20410, OGLUM08G19070, OGLUM07G15130, OGLUM09G20420, OGLUM12G01740, OGLUM11G01200, OGLUM02G19580,
OGLUM06G10420, OGLUM12G16390, OGLUM12G12980, OGLUM03G27800, OGLUM08G23760, OGLUM01G25760, OGLUM12G09350, OGLUM04G30150, OGLUM06G19980, OGLUM11G07810, OGLUM02G33610, OGLUM10G11860, OGLUM03G35520, OGLUM02G15760, OGLUM02G29580, OGLUM10G03200, OGLUM08G21130, OGLUM01G29130, OGLUM03G27860, OGLUM01G12950, OGLUM08G14310, OGLUM09G15990, OGLUM06G25600, OGLUM04G29910, OGLUM06G01230,
OGLUM04G13230, OGLUM04G18820, OGLUM06G01440, OGLUM01G21450, OGLUM03G40860, OGLUM01G43950, OGLUM01G48230, OGLUM02G31550, OGLUM09G14440, OGLUM08G20040, OGLUM06G24800, OGLUM02G22080, OGLUM02G35590, OGLUM05G01690, OGLUM03G19750, OGLUM03G05880, OGLUM07G24400, OGLUM03G10890, OGLUM12G20660, OGLUM02G07850, OGLUM05G13850, OGLUM01G05730, OGLUM04G15800, OGLUM03G32420, OGLUM05G21650,
OGLUM09G20690, OGLUM05G21220, OGLUM05G08000, OGLUM09G10630, OGLUM12G09680, OGLUM08G12050, OGLUM05G01230, OGLUM01G31630, OGLUM03G38220, OGLUM01G45860, OGLUM06G10530, OGLUM04G09830, OGLUM09G05290, OGLUM09G08170, OGLUM05G10210, OGLUM06G17430, OGLUM05G19980, OGLUM03G36110, OGLUM01G40300, OGLUM10G13630, OGLUM10G18270, OGLUM01G35380, OGLUM08G02020, OGLUM08G22200, OGLUM12G10270,
OGLUM11G01300, OGLUM08G16970, OGLUM09G04550, OGLUM04G16060, OGLUM11G06480, OGLUM04G23000, OGLUM01G40430, OGLUM02G07860, OGLUM05G16430, OGLUM03G35380, OGLUM01G11340, OGLUM05G13910, OGLUM02G24550, OGLUM04G13560, OGLUM03G03470, OGLUM10G09620, OGLUM10G17530, OGLUM08G22020, OGLUM05G25520, OGLUM04G13460, OGLUM09G13810, OGLUM02G06230, OGLUM10G02720, OGLUM12G04340, OGLUM04G25830,
OGLUM03G34430, OGLUM09G09810, OGLUM10G00960, OGLUM03G36140, OGLUM06G15440, OGLUM12G13400, OGLUM02G00520, OGLUM04G12620, OGLUM03G38300, OGLUM05G09200, OGLUM10G13760, OGLUM01G45440, OGLUM03G39490, OGLUM12G14250, OGLUM11G06410, OGLUM07G08720, OGLUM06G25940, OGLUM01G25330, OGLUM04G21710, OGLUM03G13200, OGLUM01G03680, OGLUM01G25030, OGLUM06G09080, OGLUM09G17100, OGLUM04G14230,
OGLUM10G19070, OGLUM02G09770, EPlOGLuG00000000614, OGLUM04G14560, OGLUM08G15270, OGLUM04G22490, OGLUM07G04760, OGLUM01G40750, OGLUM10G17480, OGLUM10G10470, OGLUM05G18630, OGLUM09G17080, OGLUM12G18620, OGLUM05G03220, OGLUM02G03750, OGLUM05G26760, OGLUM09G09930, OGLUM02G39530, OGLUM07G26990, OGLUM10G15030, OGLUM03G38990, OGLUM01G08510, OGLUM02G25040, OGLUM01G14200, OGLUM11G12490,
OGLUM05G19270, OGLUM03G08200, EPlOGLuG00000000322, EPlOGLuG00000000291, OGLUM03G23190, OGLUM06G04910, OGLUM01G45830, OGLUM12G04520, OGLUM04G27710, OGLUM02G23040, OGLUM03G27400, OGLUM03G31420, OGLUM05G25100, OGLUM08G11000, OGLUM05G09470, OGLUM08G20570, OGLUM11G03550, OGLUM09G14530, OGLUM06G06380, OGLUM01G14600, OGLUM05G06030, OGLUM03G18280, OGLUM08G17770, EPlOGLuG00000000248, OGLUM08G23200,
OGLUM07G23710, OGLUM01G31370, OGLUM11G18960, OGLUM05G26190, OGLUM03G13850, EPlOGLuG00000002755, OGLUM10G09970, OGLUM09G14550, OGLUM12G15680, OGLUM02G14120, OGLUM08G13890, OGLUM05G05300, OGLUM06G09270, OGLUM05G21310, OGLUM08G08390, OGLUM01G12650, OGLUM06G21610, OGLUM11G14110, OGLUM09G11130, OGLUM05G03520, OGLUM05G05880, OGLUM02G15880, OGLUM03G25570, OGLUM12G02830, OGLUM02G07610,
OGLUM03G14270, OGLUM02G16370, OGLUM02G32710, OGLUM03G06400, OGLUM07G20990, OGLUM02G03840, EPlOGLuG00000001142, OGLUM09G07950, OGLUM01G19170, OGLUM07G24600, OGLUM06G29310, OGLUM02G22710, OGLUM07G07810, OGLUM07G19400, OGLUM06G01310, OGLUM05G18090, OGLUM03G06530, OGLUM06G10060, OGLUM01G49940, EPlOGLuG00000000641, OGLUM11G08170, OGLUM06G12970, OGLUM05G13550, OGLUM03G33280, OGLUM01G30680,
OGLUM01G28070, OGLUM01G12000, OGLUM02G37460, OGLUM03G05540, OGLUM04G22950, OGLUM01G39140, OGLUM02G36450, OGLUM01G23370, OGLUM10G13250, OGLUM11G12720, OGLUM11G17870, OGLUM11G19720, OGLUM01G25190, OGLUM03G24290, OGLUM03G05550, OGLUM02G14410, OGLUM05G17260, OGLUM09G14470, OGLUM05G06790, OGLUM09G03840, OGLUM11G14800, OGLUM12G18210, OGLUM02G07200, OGLUM11G06310, OGLUM08G10810,
OGLUM05G28150, OGLUM01G37690, OGLUM03G21330, OGLUM02G14570, OGLUM08G23070, OGLUM11G08450, OGLUM09G17510, OGLUM07G18280, OGLUM02G30320, OGLUM03G29270, OGLUM12G18360, OGLUM04G17750, OGLUM12G08900, OGLUM04G10610, OGLUM01G34540, OGLUM07G14610, OGLUM10G13930, OGLUM12G13120, OGLUM03G02650, OGLUM07G15230, OGLUM06G03460, OGLUM01G07430, OGLUM03G28460, OGLUM02G24150, OGLUM01G35500,
OGLUM10G07580, OGLUM01G40070, OGLUM07G15600, OGLUM10G02360, OGLUM03G03600, OGLUM04G05780, OGLUM01G09620, OGLUM06G24460, OGLUM12G06880, OGLUM12G15770, OGLUM12G03620, OGLUM10G09670, OGLUM10G19610, OGLUM04G02930, OGLUM01G10300, OGLUM06G20090, OGLUM10G14800, OGLUM01G46890, OGLUM02G04910, OGLUM08G02900, OGLUM02G05660, OGLUM02G38280, EPlOGLuG00000003004, OGLUM11G00170, OGLUM04G19920,
OGLUM07G19790, OGLUM02G35630, OGLUM01G04240, OGLUM08G13770, OGLUM06G16420, OGLUM07G22920, OGLUM10G13030, OGLUM01G06530, OGLUM01G13230, OGLUM01G05530, OGLUM03G24420, OGLUM02G18190, OGLUM10G01970, OGLUM05G26350, OGLUM02G01630, OGLUM03G28950, OGLUM09G09500, OGLUM07G20970, OGLUM04G12010, OGLUM07G24370, OGLUM10G16060, OGLUM10G18470, OGLUM02G07030, OGLUM07G23110, OGLUM02G18840,
OGLUM07G14950, OGLUM06G05440, OGLUM08G00520, OGLUM10G15020, OGLUM12G18130, OGLUM03G00530, OGLUM10G10350, OGLUM06G10270, OGLUM11G05520, OGLUM02G18170, OGLUM08G18850, OGLUM10G11150, OGLUM11G07700, OGLUM03G05610, OGLUM11G10870, EPlOGLuG00000002511, OGLUM09G09400, OGLUM01G34870, OGLUM08G10650, OGLUM08G23320, OGLUM02G18490, OGLUM07G22040, OGLUM11G07660, OGLUM04G22120, OGLUM07G15290,
OGLUM01G11860, OGLUM12G18420, OGLUM05G26720, OGLUM03G17350, OGLUM10G10700, OGLUM01G10050, OGLUM04G23890, OGLUM02G05960, OGLUM02G22800, OGLUM03G16240, OGLUM04G19290, OGLUM03G18790, OGLUM09G18120, OGLUM01G42710, OGLUM05G07740, OGLUM04G10030, OGLUM11G04590, OGLUM04G10000, OGLUM07G07310, OGLUM07G13060, OGLUM09G00180, OGLUM01G14850, OGLUM11G04830, OGLUM05G27270, OGLUM01G28060,
OGLUM07G01680, OGLUM10G19470, OGLUM03G16320, OGLUM01G02500, OGLUM02G31610, OGLUM02G06200, OGLUM02G16520, OGLUM12G06200, OGLUM07G08920, OGLUM04G27220, OGLUM06G07160, OGLUM08G00260, OGLUM03G17390, OGLUM06G24330, OGLUM05G28530, OGLUM10G12190, OGLUM11G22190, OGLUM12G09370, OGLUM03G30160, OGLUM05G05550, OGLUM03G27520, OGLUM11G20630, OGLUM01G40520, OGLUM11G15650, OGLUM11G16960,
OGLUM04G09020, OGLUM10G18680, OGLUM05G10360, OGLUM03G13930, OGLUM02G14220, OGLUM04G05340, OGLUM04G22240, OGLUM06G19900, OGLUM11G05640, OGLUM05G27070, OGLUM03G27070, OGLUM02G35080, OGLUM03G15620, OGLUM02G33480, OGLUM01G15400, OGLUM01G39040, OGLUM04G30250, OGLUM05G13110, OGLUM03G04280, OGLUM10G16970, OGLUM01G25090, OGLUM01G04030, OGLUM02G31010, OGLUM11G06780, OGLUM12G19250,
OGLUM08G18440, OGLUM09G12050, OGLUM02G18740, OGLUM10G12340, OGLUM11G20320, EPlOGLuG00000003328, OGLUM01G23910, OGLUM07G00840, OGLUM04G06840, OGLUM03G31640, OGLUM06G16250, OGLUM05G21770, OGLUM12G14800, OGLUM12G16150, OGLUM05G24310, OGLUM01G34640, OGLUM03G31980, OGLUM06G07000, OGLUM07G19880, OGLUM06G19330, OGLUM05G13470, OGLUM06G25390, OGLUM02G04580, OGLUM05G02000, OGLUM12G08040,
OGLUM02G26830, OGLUM06G16730, OGLUM12G03980, OGLUM03G16200, OGLUM05G01590, OGLUM02G24730, OGLUM07G23270, OGLUM04G03460, OGLUM01G36040, OGLUM06G06580, OGLUM05G10320, OGLUM07G09380, OGLUM05G20440, OGLUM09G17800, OGLUM09G06400, OGLUM03G40030, OGLUM01G48940, OGLUM12G00690, OGLUM01G17220, OGLUM01G31540, OGLUM05G11710, OGLUM11G08510, OGLUM09G02480, OGLUM08G07610, OGLUM10G18130,
OGLUM08G02760, OGLUM01G20110, OGLUM08G13360, OGLUM02G05010, OGLUM03G33200, OGLUM04G27490, OGLUM01G41330, OGLUM07G02620, OGLUM05G22430, OGLUM12G19210, OGLUM04G19460, OGLUM11G14270, OGLUM02G34970, OGLUM08G23210, OGLUM02G37680, OGLUM02G38560, OGLUM07G03160, EPlOGLuG00000003468, OGLUM06G00040, OGLUM01G41820, OGLUM04G02570, OGLUM05G03070, OGLUM11G09860, OGLUM09G08630, OGLUM01G14470,
OGLUM01G10860, OGLUM08G23880, OGLUM02G10250, OGLUM12G03370, OGLUM02G08630, OGLUM06G12890, OGLUM01G36870, OGLUM07G00330, OGLUM08G10440, OGLUM02G00230, OGLUM05G27940, OGLUM12G02870, OGLUM02G01980, OGLUM06G15250, OGLUM03G37450, OGLUM01G50070, OGLUM11G10960, OGLUM05G02050, OGLUM11G13190, OGLUM03G14870, OGLUM11G13260, OGLUM02G34420, OGLUM02G15670, OGLUM04G22080, OGLUM03G33320,
OGLUM07G07130, OGLUM11G05750, OGLUM02G36240, OGLUM03G27030, OGLUM10G15350, OGLUM06G19910, OGLUM11G14360, OGLUM08G10840, OGLUM03G28400, OGLUM01G10420, OGLUM02G30720, OGLUM05G27220, OGLUM03G30800, OGLUM12G00500, OGLUM07G07140, OGLUM01G23200, OGLUM04G20260, OGLUM10G15640, OGLUM03G14610, OGLUM02G00680, OGLUM03G36670, OGLUM02G28820, OGLUM11G13250, OGLUM01G26080, OGLUM05G20970,
OGLUM02G05320, OGLUM04G04760, OGLUM01G01830, OGLUM03G21390, OGLUM01G00030, OGLUM04G20390, OGLUM08G10010, OGLUM06G03730, OGLUM08G05750, OGLUM01G36320, OGLUM12G15910, OGLUM01G26840, OGLUM03G03030, OGLUM02G31540, OGLUM02G16620, OGLUM04G15710, OGLUM03G20740, OGLUM07G06630, OGLUM05G06880, OGLUM02G38710, OGLUM12G19770, OGLUM10G13690, OGLUM07G02030, OGLUM01G39500, OGLUM05G20950,
OGLUM08G03220, OGLUM03G41470, OGLUM01G20620, OGLUM11G16910, OGLUM05G23000, OGLUM09G03750, OGLUM07G27160, OGLUM09G15470, OGLUM01G34280, OGLUM06G26070, OGLUM05G22040, OGLUM08G19190, OGLUM07G18720, OGLUM07G11500, OGLUM02G26700, OGLUM11G13130, OGLUM12G10420, OGLUM03G09690, OGLUM07G06320, OGLUM06G27170, OGLUM06G27830, OGLUM01G45300, OGLUM04G04210, OGLUM02G06190, OGLUM01G08610,
OGLUM02G36080, OGLUM01G45250, EPlOGLuG00000002287, OGLUM04G06250, OGLUM12G17350, OGLUM01G34500, OGLUM05G06230, OGLUM04G16640, OGLUM07G05430, OGLUM03G30320, OGLUM02G12990, OGLUM02G04690, OGLUM03G35880, OGLUM06G23910, OGLUM06G01830, OGLUM01G03850, OGLUM03G18650, OGLUM04G26300, OGLUM12G11310, OGLUM06G03740, OGLUM01G46820, OGLUM02G28990, OGLUM04G13690, OGLUM02G02060, OGLUM06G18950,
OGLUM08G21590, OGLUM06G22400, OGLUM12G13470, OGLUM02G10930, OGLUM11G07910, OGLUM03G35040, OGLUM08G13910, OGLUM02G19110, OGLUM01G07500, EPlOGLuG00000000486, OGLUM09G03550, OGLUM07G07740, OGLUM02G21490, OGLUM05G27480, OGLUM11G04080, OGLUM01G18940, OGLUM10G07040, OGLUM04G03360, OGLUM03G29140, OGLUM03G27060, OGLUM02G22740, OGLUM04G22350, OGLUM08G23590, OGLUM08G00270, OGLUM02G29100,
OGLUM04G06500, OGLUM01G25720, OGLUM03G01580, OGLUM06G24010, OGLUM06G07440, OGLUM04G24000, OGLUM07G02470, OGLUM01G05130, OGLUM04G06920, OGLUM09G08970, OGLUM07G15620, OGLUM10G19080, OGLUM05G09120, OGLUM09G09580, OGLUM05G11090, OGLUM04G25840, OGLUM01G25730, OGLUM05G03670, OGLUM07G19720, OGLUM04G19540, OGLUM10G13320, OGLUM03G10550, OGLUM10G08930, OGLUM03G01260, OGLUM04G24600,
OGLUM06G23020, OGLUM06G23660, OGLUM06G00600, OGLUM05G15930, OGLUM02G25660, OGLUM02G20090, OGLUM04G29140, OGLUM01G28080, OGLUM11G13240, OGLUM09G13340, OGLUM04G16220, OGLUM10G12780, OGLUM09G16510, OGLUM10G15140, OGLUM11G22680, OGLUM04G11880, OGLUM11G05870, OGLUM08G01090, OGLUM08G18130, OGLUM05G23380, OGLUM12G02800, OGLUM01G01530, OGLUM03G16950, OGLUM07G20040, OGLUM03G27020,
OGLUM01G25790, OGLUM03G17840, OGLUM12G20540, OGLUM06G12380, OGLUM07G22480, OGLUM07G25210, OGLUM09G02200, OGLUM04G23620, OGLUM11G17190, OGLUM09G17650, OGLUM03G22100, OGLUM05G11280, OGLUM05G11810, OGLUM08G01620, OGLUM04G03910, OGLUM01G12920, OGLUM01G13020, OGLUM01G04900, OGLUM01G10120, OGLUM03G38290, OGLUM07G03380, OGLUM03G23720, OGLUM02G16800, OGLUM08G17530, OGLUM07G14660,
OGLUM11G08810, OGLUM04G13390, OGLUM02G26160, OGLUM06G21680, OGLUM12G21610, OGLUM02G27010, OGLUM09G07880, OGLUM11G13320, OGLUM12G02790, OGLUM05G20510, OGLUM02G24990, OGLUM05G10390, OGLUM03G17360, OGLUM03G15090, OGLUM08G20100, OGLUM06G05320, OGLUM06G19920, OGLUM06G11860, OGLUM05G05770, OGLUM02G24120, OGLUM05G12030, OGLUM02G16780, OGLUM11G03900, OGLUM10G19830, OGLUM10G18570,
OGLUM01G36890, OGLUM06G20770, OGLUM07G01470, OGLUM07G07240, OGLUM03G24430, OGLUM01G06860, OGLUM06G01360, OGLUM01G36570, OGLUM06G04310, OGLUM02G35300, OGLUM08G16600, OGLUM07G03690, OGLUM01G48530, OGLUM01G38170, OGLUM04G20490, OGLUM03G13450, OGLUM06G02420, OGLUM02G03340, OGLUM07G02720, OGLUM03G03660, OGLUM03G37940, OGLUM06G18870, OGLUM01G39630, OGLUM02G18730, OGLUM03G13900,
OGLUM05G09870, OGLUM06G08030, OGLUM04G00520, OGLUM12G19200, EPlOGLuG00000000098, OGLUM12G14630, OGLUM12G16730, OGLUM08G19110, OGLUM02G31810, OGLUM09G14240, OGLUM12G17090, OGLUM02G16900, OGLUM08G12720, OGLUM08G08410, OGLUM02G23330, OGLUM03G25180, OGLUM12G09480, OGLUM03G07920, OGLUM05G21120, OGLUM06G01000, OGLUM11G00680, OGLUM06G14340, OGLUM08G25560, OGLUM09G15450, EPlOGLuG00000003448,
OGLUM05G22850, OGLUM10G06970, OGLUM04G13630, OGLUM03G22250, OGLUM06G28120, OGLUM06G23930, OGLUM04G24930, OGLUM03G07380, OGLUM12G09070, OGLUM08G13110, OGLUM06G21750, OGLUM04G26880, OGLUM09G20540, OGLUM08G20030, OGLUM02G25060, OGLUM03G09970, OGLUM03G10190, OGLUM06G21980, OGLUM06G21650, OGLUM08G19470, OGLUM05G29570, OGLUM04G02260, OGLUM04G29250, OGLUM03G25230, OGLUM06G05460,
OGLUM10G15040, OGLUM12G01200, OGLUM11G13690, OGLUM02G04680, OGLUM07G25170, OGLUM08G20050, OGLUM01G27630, OGLUM02G06940, OGLUM11G19680, OGLUM05G18970, OGLUM07G16380, OGLUM08G21610, OGLUM04G01410, OGLUM11G21410, OGLUM01G47870, OGLUM08G24980, OGLUM12G07770, OGLUM11G05510, OGLUM03G25730, OGLUM10G08200, OGLUM09G09440, OGLUM11G02620, OGLUM11G03700, OGLUM08G23640, OGLUM11G16330,
OGLUM04G05120, OGLUM09G07530, OGLUM01G02310, OGLUM08G03180, OGLUM04G11890, OGLUM01G05920, OGLUM05G06640, OGLUM07G06820, OGLUM09G02770, EPlOGLuG00000000771, OGLUM01G30280, OGLUM07G05560, OGLUM05G01220, OGLUM05G25840, OGLUM02G01080, OGLUM07G06060, OGLUM10G07930, OGLUM01G40540, OGLUM10G02910, OGLUM02G18020, OGLUM03G23270, EPlOGLuG00000000767, OGLUM07G09080, EPlOGLuG00000003341, OGLUM06G08680,
OGLUM01G48130, OGLUM03G20080, OGLUM08G19750, OGLUM07G12480, OGLUM02G21830, OGLUM01G07600, OGLUM12G19550, OGLUM01G41010, OGLUM04G28660, OGLUM11G20570, OGLUM02G04340, OGLUM03G19250, OGLUM01G39870, OGLUM09G03540, OGLUM01G23820, OGLUM08G01410, OGLUM02G27830, OGLUM11G22170, OGLUM03G11820, OGLUM08G03710, OGLUM09G02090, OGLUM03G18910, OGLUM04G24700, OGLUM11G20840, OGLUM07G21690,
OGLUM09G11960, OGLUM01G19430, OGLUM05G03030, OGLUM12G04070, OGLUM03G37900, OGLUM05G26980, OGLUM02G19590, OGLUM07G24470, OGLUM05G00940, OGLUM01G10910, OGLUM08G05940, OGLUM01G13040, OGLUM12G15410, OGLUM01G14520, OGLUM02G05570, OGLUM01G02060, OGLUM04G02420, OGLUM06G11150, OGLUM04G28310, OGLUM11G11470, OGLUM01G08800, OGLUM05G08520, OGLUM08G05480, OGLUM07G02820, OGLUM02G35070,
OGLUM03G37780, OGLUM04G29740, OGLUM01G37170, OGLUM07G24490, OGLUM02G22980, OGLUM01G25420, EPlOGLuG00000000562, OGLUM11G22990, OGLUM07G16330, OGLUM12G12530, OGLUM01G04170, OGLUM01G06120, OGLUM11G17690, OGLUM04G15460, OGLUM09G13610, OGLUM02G05760, OGLUM12G01540, OGLUM05G18040, OGLUM03G15150, OGLUM10G12590, OGLUM06G27350, OGLUM02G14080, OGLUM03G29570, OGLUM10G18280, OGLUM11G16560,
OGLUM01G35010, OGLUM02G38600, OGLUM07G15740, OGLUM06G18570, EPlOGLuG00000000285, OGLUM05G26630, OGLUM05G21040, OGLUM07G14050, OGLUM05G15100, OGLUM05G04740, EPlOGLuG00000000235, OGLUM02G05260, OGLUM11G01980, OGLUM05G13880, OGLUM03G36230, OGLUM09G10940, OGLUM12G03300, OGLUM12G11920, OGLUM03G02720, OGLUM01G42900, OGLUM03G29230, OGLUM02G01940, OGLUM03G18160, OGLUM04G21520, OGLUM04G09780,
OGLUM01G07360, OGLUM07G11110, OGLUM08G21530, OGLUM09G01660, OGLUM01G48000, OGLUM10G04910, OGLUM01G37130, OGLUM02G27630, OGLUM07G04590, OGLUM12G17800, OGLUM09G20450, OGLUM03G23280, OGLUM02G24860, OGLUM05G08020, OGLUM05G16770, OGLUM02G34660, OGLUM08G01930, OGLUM07G01540, OGLUM11G04120, OGLUM08G03480, OGLUM07G13810, OGLUM12G18090, OGLUM01G11560, OGLUM01G40290, OGLUM03G30700,
OGLUM01G17750, OGLUM03G23530, OGLUM03G37790, OGLUM02G06490, OGLUM07G08410, OGLUM03G28140, OGLUM02G36820, OGLUM02G08400, OGLUM08G15460, EPlOGLuG00000002284, OGLUM03G07170, OGLUM09G04010, OGLUM02G05000, OGLUM08G21440, OGLUM01G42610, OGLUM05G02700, OGLUM10G08000, OGLUM05G26080, OGLUM09G18040, OGLUM03G26690, OGLUM09G06920, OGLUM06G27720, OGLUM02G27030, OGLUM07G13820, OGLUM04G28630,
OGLUM04G29330, OGLUM04G27370, OGLUM01G00430, OGLUM07G15590, OGLUM03G28450, OGLUM02G35480, OGLUM09G18320, OGLUM01G00880, OGLUM05G24820, OGLUM01G22120, OGLUM06G28400, OGLUM07G19290, OGLUM02G36370, OGLUM07G24310, OGLUM02G22760, OGLUM08G08620, OGLUM06G19150, OGLUM12G05170, OGLUM09G19640, OGLUM04G29730, OGLUM03G19130, OGLUM10G00790, OGLUM09G19910, OGLUM03G22690, OGLUM07G20130,
OGLUM09G15030, OGLUM01G30490, OGLUM10G11930, OGLUM02G03050, OGLUM06G11000, OGLUM03G25410, OGLUM04G10810, OGLUM05G29550, OGLUM02G39640, OGLUM04G04430, OGLUM01G44790, OGLUM08G10250, OGLUM04G08760, OGLUM01G23860, OGLUM06G00760, OGLUM09G07660, OGLUM11G16100, OGLUM08G17390, EPlOGLuG00000003272, OGLUM08G03920, OGLUM03G25360, OGLUM05G10970, OGLUM03G07030, OGLUM08G08150, OGLUM12G03260,
OGLUM11G18290, OGLUM01G46100, OGLUM02G37570, OGLUM10G11650, OGLUM05G26380, OGLUM03G26890, OGLUM02G33880, OGLUM07G03700, OGLUM07G10350, OGLUM12G18250, OGLUM04G24360, OGLUM03G08540, OGLUM01G22720, OGLUM01G46230, OGLUM07G19210, OGLUM10G00260, OGLUM01G13060, OGLUM07G21490, EPlOGLuG00000003278, OGLUM01G04360, OGLUM07G06670, OGLUM01G41230, OGLUM01G11890, OGLUM10G12120, OGLUM02G33130,
OGLUM02G17210, OGLUM08G05100, OGLUM08G04710, OGLUM02G03620, OGLUM01G24850, OGLUM09G13880, OGLUM12G15790, OGLUM11G19660, OGLUM02G01110, OGLUM06G07150, OGLUM08G19610, OGLUM03G19330, OGLUM07G07800, OGLUM04G00210, OGLUM10G04630, OGLUM05G06550, OGLUM05G25250, OGLUM01G37240, OGLUM09G16600, OGLUM02G29750, OGLUM08G10370, OGLUM12G04850, OGLUM04G11820, OGLUM06G18640, OGLUM02G39210,
OGLUM04G20500, OGLUM02G14210, OGLUM06G02630, OGLUM02G27400, OGLUM06G06390, OGLUM12G15310, OGLUM11G09960, OGLUM05G12630, OGLUM09G19020, OGLUM10G08460, OGLUM01G46860, OGLUM05G00240, OGLUM09G18810, OGLUM01G45600, OGLUM01G48240, OGLUM08G20470, OGLUM07G10260, OGLUM05G22820, OGLUM01G47580, OGLUM05G21900, OGLUM08G12200, OGLUM06G03080, OGLUM07G21190, OGLUM02G26230, OGLUM01G00480,
OGLUM02G27060, OGLUM03G32020, OGLUM08G23970, OGLUM05G04190, OGLUM09G05180, OGLUM01G36100, OGLUM01G44660, EPlOGLuG00000000257, OGLUM07G21900, OGLUM08G02060, OGLUM01G01380, OGLUM05G19600, OGLUM07G01900, OGLUM03G33860, OGLUM07G01040, OGLUM09G13000, OGLUM07G04840, OGLUM06G29540, OGLUM12G05350, OGLUM05G01550, OGLUM09G17290, OGLUM07G17270, OGLUM06G03970, OGLUM06G25430, OGLUM06G27790,
OGLUM09G16630, OGLUM04G04870, EPlOGLuG00000003408, OGLUM01G20440, OGLUM10G16170, OGLUM02G33960, OGLUM10G12360, OGLUM05G17390, OGLUM02G09160, OGLUM11G06220, OGLUM05G21840, OGLUM09G06200, OGLUM01G32360, EPlOGLuG00000003548, OGLUM01G37530, OGLUM02G32470, OGLUM08G09960, OGLUM01G22650, OGLUM04G08810, OGLUM06G15000, OGLUM05G28440, OGLUM08G00930, OGLUM04G26430, OGLUM06G15900, OGLUM04G06680,
OGLUM04G12260, OGLUM05G08970, OGLUM01G43350, OGLUM04G28880, OGLUM05G00270, OGLUM06G24110, OGLUM06G25470, OGLUM02G33170, OGLUM09G15600, OGLUM06G22100, OGLUM03G17730, OGLUM08G00130, OGLUM09G16170, OGLUM07G05820, OGLUM06G23500, OGLUM07G20780, OGLUM03G39050, OGLUM01G15530, OGLUM09G04910, OGLUM09G14820, OGLUM09G15730, EPlOGLuG00000000369, OGLUM12G11430, OGLUM08G14040, OGLUM08G19000,
EPlOGLuG00000000538, OGLUM01G31910, OGLUM07G17770, OGLUM09G17860, OGLUM06G10260, OGLUM03G24840, OGLUM01G29380, OGLUM03G36250, OGLUM09G00290, OGLUM01G38600, OGLUM11G16150, OGLUM11G21030, OGLUM02G29810, OGLUM11G00290, OGLUM03G22190, OGLUM03G20590, OGLUM12G07470, OGLUM12G20100, OGLUM05G05930, OGLUM05G10930, OGLUM10G08740, OGLUM08G11640, OGLUM07G23870, OGLUM06G25040, OGLUM01G12610,
OGLUM02G06520, OGLUM06G20660, OGLUM03G21450, OGLUM08G18830, OGLUM02G23900, OGLUM07G20560, OGLUM04G12630, OGLUM01G36130, OGLUM08G17550, OGLUM11G17450, OGLUM11G05710, OGLUM05G10600, OGLUM08G09720, OGLUM04G02200, OGLUM06G11180, OGLUM05G14910, OGLUM03G34380, OGLUM09G18710, OGLUM12G09880, OGLUM04G10970, OGLUM10G01870, OGLUM06G02230, OGLUM10G12300, OGLUM06G17870, OGLUM06G10980,
OGLUM02G03010, OGLUM11G15360, OGLUM04G18050, OGLUM08G07540, OGLUM03G40660, OGLUM01G38690, OGLUM06G03310, OGLUM02G37540, OGLUM09G18170, OGLUM02G12620, OGLUM04G18530, OGLUM06G00220, OGLUM08G25480, OGLUM12G03730, OGLUM07G22850, OGLUM03G20280, OGLUM04G13740, OGLUM07G09780, EPlOGLuG00000000642, OGLUM01G10960, OGLUM03G29890, OGLUM03G05790, OGLUM01G33870, OGLUM01G07160, OGLUM05G21480,
OGLUM06G24510, OGLUM04G15040, OGLUM05G04170, OGLUM03G24500, OGLUM08G11470, OGLUM09G19290, OGLUM05G08580, OGLUM04G25850, OGLUM08G18620, OGLUM01G43480, OGLUM03G19020, OGLUM01G23410, OGLUM03G02880, OGLUM05G22610, OGLUM05G06040, OGLUM02G36740, OGLUM02G08610, OGLUM01G26250, OGLUM06G05310, OGLUM11G00770, OGLUM07G26510, OGLUM05G25790, OGLUM11G20460, OGLUM05G20870, OGLUM06G06100,
OGLUM08G22260, EPlOGLuG00000000332, OGLUM06G26640, OGLUM11G23000, OGLUM12G06590, OGLUM07G09830, OGLUM05G02860, OGLUM03G09610, OGLUM11G09580, OGLUM08G22900, OGLUM12G04700, OGLUM03G40930, OGLUM11G02570, OGLUM12G19290, OGLUM02G10750, OGLUM05G21970, OGLUM04G24350, OGLUM12G12610, OGLUM05G18130, OGLUM03G04890, OGLUM11G07920, OGLUM08G05740, OGLUM05G14680, OGLUM02G33980, OGLUM09G17460,
OGLUM01G17910, OGLUM06G19380, OGLUM09G01880, OGLUM12G04640, OGLUM01G19670, OGLUM01G03880, OGLUM06G01060, OGLUM04G16200, OGLUM06G24500, OGLUM09G17700, OGLUM11G19310, OGLUM01G07480, OGLUM01G49950, OGLUM03G29540, OGLUM04G18170, OGLUM10G17520, OGLUM01G36190, OGLUM04G27060, OGLUM04G10160, OGLUM11G06110, OGLUM03G05970, OGLUM02G29320, OGLUM04G30000, OGLUM08G01000, OGLUM03G20460,
OGLUM01G37710, OGLUM08G18810, OGLUM04G05090, OGLUM08G01150, OGLUM05G29680, OGLUM02G01550, OGLUM02G07260, OGLUM04G29890, OGLUM02G01560, EPlOGLuG00000001347, OGLUM09G07220, OGLUM06G24660, OGLUM09G20790, OGLUM01G46660, OGLUM07G04260, OGLUM09G04250, OGLUM08G12260, OGLUM01G36030, OGLUM01G03300, EPlOGLuG00000002246, OGLUM01G32870, OGLUM08G21110, OGLUM10G06810, OGLUM04G26250, OGLUM07G27060,
OGLUM02G25800, OGLUM07G21790, OGLUM05G01080, OGLUM10G07800, OGLUM09G14870, OGLUM01G11500, OGLUM09G12630, OGLUM07G06840, OGLUM07G16270, OGLUM09G05040, OGLUM01G14080, OGLUM11G15080, OGLUM03G41260, OGLUM09G14730, OGLUM11G22140, OGLUM04G15660, OGLUM08G25320, OGLUM02G18600, OGLUM03G30940, OGLUM06G26400, OGLUM05G01110, OGLUM03G19400, OGLUM12G20510, OGLUM06G16910, OGLUM04G16770
